Organism: Pleionea HL-JVS1, genome GCF_031198435.1 (Gammaproteobacteria); 6 of 6 orthologous groups of one pathway present.

- RnfA, Na+-translocating ferredoxin:NAD+ oxidoreductase RNF, RnfA subunit (COG4657; EC 7.2.1.2): Q9312_RS00840 (WP_309202634.1, 194 aa)
  2 reduced [2Fe-2S]-[ferredoxin] + Na(+)(in) + NAD(+) + H(+) = 2 oxidized [2Fe-2S]-[ferredoxin] + Na(+)(out) + NADH
- RnfB, Na+-translocating ferredoxin:NAD+ oxidoreductase RNF, RnfB subunit (COG2878; EC 7.2.1.2): Q9312_RS00835 (WP_309202633.1, 193 aa)
  2 reduced [2Fe-2S]-[ferredoxin] + Na(+)(in) + NAD(+) + H(+) = 2 oxidized [2Fe-2S]-[ferredoxin] + Na(+)(out) + NADH
- RnfC, Na+-translocating ferredoxin:NAD+ oxidoreductase  RNF, RnfC subunit (COG4656; EC 7.2.1.2): Q9312_RS00830 (WP_309202632.1, 542 aa)
  2 reduced [2Fe-2S]-[ferredoxin] + Na(+)(in) + NAD(+) + H(+) = 2 oxidized [2Fe-2S]-[ferredoxin] + Na(+)(out) + NADH
- RnfD, Na+-translocating ferredoxin:NAD+ oxidoreductase  RNF, RnfD subunit (COG4658; EC 7.2.1.2): Q9312_RS00825 (WP_309202631.1, 350 aa)
  2 reduced [2Fe-2S]-[ferredoxin] + Na(+)(in) + NAD(+) + H(+) = 2 oxidized [2Fe-2S]-[ferredoxin] + Na(+)(out) + NADH
- RnfE, Na+-translocating ferredoxin:NAD+ oxidoreductase  RNF, RnfE subunit (COG4660; EC 7.2.1.2): Q9312_RS00815 (WP_309202629.1, 232 aa)
  2 reduced [2Fe-2S]-[ferredoxin] + Na(+)(in) + NAD(+) + H(+) = 2 oxidized [2Fe-2S]-[ferredoxin] + Na(+)(out) + NADH
- RnfG, Na+-translocating ferredoxin:NAD+ oxidoreductase RNF, RnfG subunit (COG4659; EC 7.2.1.2): Q9312_RS00820 (WP_309202630.1, 213 aa)
  2 reduced [2Fe-2S]-[ferredoxin] + Na(+)(in) + NAD(+) + H(+) = 2 oxidized [2Fe-2S]-[ferredoxin] + Na(+)(out) + NADH

Pathway or system: Na+-translocating Fd:NADH oxidoreductase.
